Organism: Paeniglutamicibacter gangotriensis Lz1y. Proteins placed by automatic annotation (unreviewed entries).

Sub-pathway: (S)-malate from isocitrate
Step 2 of 2: malate synthase (EC 2.3.3.9). Genes: ADIAG_03481 (M7N6D5)
  glyoxylate + acetyl-CoA + H2O = (S)-malate + CoA + H(+) [RHEA:18181]

Pathway: glyoxylate cycle (carbohydrate metabolism) in Paeniglutamicibacter gangotriensis Lz1y.
